Pathway: Arginine and proline metabolism - Staphylococcus taiwanensis
KEGG pathway stas00330
Organism: Staphylococcus taiwanensis (Prokaryotes > Bacteria > Bacilli > Staphylococcus)
Projected from a reference pathway through KEGG orthologs, so not all of it need apply to this organism.
Class: Metabolism > Amino acid metabolism

Proline metabolism (module M00972, complete in this genome)
Step 1: L-Ornithine <=> L-Glutamate 5-semialdehyde. L-Ornithine + 2-Oxoglutarate <=> L-Glutamate 5-semialdehyde + L-Glutamate (R00667, EC 2.6.1.13). Catalysed by ornithine--oxo-acid transaminase: HYI43_09335.
Step 2: L-Glutamate 5-semialdehyde <=> (S)-1-Pyrroline-5-carboxylate. L-Glutamate 5-semialdehyde <=> (S)-1-Pyrroline-5-carboxylate + H2O (R03314). Non-enzymatic.
Step 3: (S)-1-Pyrroline-5-carboxylate <=> L-Proline. L-Proline + NAD+ <=> (S)-1-Pyrroline-5-carboxylate + NADH + H+ (R01248, EC 1.5.1.2). Catalysed by pyrroline-5-carboxylate reductase: proC (HYI43_06575). Alternatively: L-Proline + NADP+ <=> (S)-1-Pyrroline-5-carboxylate + NADPH + H+ (R01251, EC 1.5.1.2). Catalysed by pyrroline-5-carboxylate reductase: proC.
Step 4: L-Proline => (S)-1-Pyrroline-5-carboxylate. L-Proline + Quinone <=> (S)-1-Pyrroline-5-carboxylate + Hydroquinone (R01253, EC 1.5.5.2). Catalysed by proline dehydrogenase: HYI43_05340.

Further reactions
  N4-Acetylaminobutanal => 4-Acetamidobutanoate. N4-Acetylaminobutanal + NAD+ + H2O <=> 4-Acetamidobutanoate + NADH + H+ (R05050, EC 1.2.1.3). Catalysed by aldehyde dehydrogenase (NAD+): HYI43_02560, HYI43_04340.
  L-Glutamate 5-semialdehyde => L-Glutamate. L-Glutamate 5-semialdehyde + NADP+ + H2O <=> L-Glutamate + NADPH + H+ (R13148, EC 1.2.1.88). Catalysed by 1-pyrroline-5-carboxylate dehydrogenase: pruA (HYI43_02335).
  N(omega)-Hydroxyarginine => Nitric oxide. 2 N(omega)-Hydroxyarginine + Reduced flavodoxin + 2 Oxygen <=> 2 L-Citrulline + 2 Nitric oxide + Oxidized flavodoxin + 2 H2O (R11713, EC 1.14.14.47). Catalysed by nitric-oxide synthase, bacterial: HYI43_04890.
  L-Arginine => N(omega)-Hydroxyarginine. 2 L-Arginine + 2 Reduced flavodoxin + 2 Oxygen <=> 2 N(omega)-Hydroxyarginine + 2 Oxidized flavodoxin + 2 H2O (R11712, EC 1.14.14.47). Catalysed by nitric-oxide synthase, bacterial: HYI43_04890.
  4-Aminobutyraldehyde => 4-Aminobutanoate. 4-Aminobutyraldehyde + NADP+ + H2O <=> 4-Aminobutanoate + NADPH + H+ (R01986, EC 1.2.1.3). Catalysed by aldehyde dehydrogenase (NAD+): HYI43_02560, HYI43_04340.
  4-Aminobutyraldehyde => 4-Aminobutanoate. 4-Aminobutyraldehyde + NAD+ + H2O <=> 4-Aminobutanoate + NADH + H+ (R02549, EC 1.2.1.3). Catalysed by aldehyde dehydrogenase (NAD+): HYI43_02560, HYI43_04340.
  Putrescine => N-Acetylputrescine. Acetyl-CoA + Putrescine <=> CoA + N-Acetylputrescine (R01154, EC 2.3.1.57). Catalysed by diamine N-acetyltransferase: HYI43_11585.
  L-Glutamate 5-semialdehyde => L-Glutamate. L-Glutamate 5-semialdehyde + NAD+ + H2O <=> L-Glutamate + NADH + H+ (R00245, EC 1.2.1.88). Catalysed by 1-pyrroline-5-carboxylate dehydrogenase: pruA.
  (S)-1-Pyrroline-5-carboxylate => L-Glutamate. (S)-1-Pyrroline-5-carboxylate + NAD+ + 2 H2O <=> L-Glutamate + NADH + H+ (R00707, EC 1.2.1.88). Catalysed by 1-pyrroline-5-carboxylate dehydrogenase: pruA.
  L-1-Pyrroline-3-hydroxy-5-carboxylate => Hydroxyproline. Hydroxyproline + NAD+ <=> L-1-Pyrroline-3-hydroxy-5-carboxylate + NADH + H+ (R03291, EC 1.5.1.2). Catalysed by pyrroline-5-carboxylate reductase: proC.
  L-1-Pyrroline-3-hydroxy-5-carboxylate => Hydroxyproline. Hydroxyproline + NADP+ <=> L-1-Pyrroline-3-hydroxy-5-carboxylate + NADPH + H+ (R03293, EC 1.5.1.2). Catalysed by pyrroline-5-carboxylate reductase: proC.
  L-4-Hydroxyglutamate semialdehyde => L-erythro-4-Hydroxyglutamate. L-erythro-4-Hydroxyglutamate + NADH + H+ <=> L-4-Hydroxyglutamate semialdehyde + NAD+ + H2O (R05051, EC 1.2.1.88). Catalysed by 1-pyrroline-5-carboxylate dehydrogenase: pruA.
  L-erythro-4-Hydroxyglutamate => (4R)-4-Hydroxy-2-oxoglutarate. D-Aspartate + (4R)-4-Hydroxy-2-oxoglutarate <=> Oxaloacetate + L-erythro-4-Hydroxyglutamate (R05053, EC 2.6.1.21). Catalysed by D-alanine transaminase: dat (HYI43_05415).
  L-1-Pyrroline-3-hydroxy-5-carboxylate => L-erythro-4-Hydroxyglutamate. L-1-Pyrroline-3-hydroxy-5-carboxylate + NAD+ + 2 H2O <=> L-erythro-4-Hydroxyglutamate + NADH + H+ (R04444, EC 1.2.1.88). Catalysed by 1-pyrroline-5-carboxylate dehydrogenase: pruA.
  L-1-Pyrroline-3-hydroxy-5-carboxylate => L-erythro-4-Hydroxyglutamate. L-1-Pyrroline-3-hydroxy-5-carboxylate + NADP+ + 2 H2O <=> L-erythro-4-Hydroxyglutamate + NADPH + H+ (R04445, EC 1.2.1.88). Catalysed by 1-pyrroline-5-carboxylate dehydrogenase: pruA.

Modules complete in this genome
  Proline degradation, proline => glutamate (M00970)
  Proline metabolism (M00972)
